Pathway: Nitrogen metabolism - Mycolicibacterium doricum
KEGG pathway mdr00910
Organism: Mycolicibacterium doricum (Prokaryotes > Bacteria > Actinomycetota > Mycolicibacterium)
Derived from the reference map by orthology, which does not show that the pathway is active here.
Class: Metabolism > Energy metabolism

Dissimilatory nitrate reduction, nitrate => ammonia (module M00530, complete in this genome):
Step 1: Nitrate => Nitrite. Nitrite + Acceptor + H2O <=> Nitrate + Reduced acceptor (R00798, EC 1.7.99.-). Catalysed by nitrate reductase / nitrite oxidoreductase, alpha subunit: MDOR_08520; nitrate reductase / nitrite oxidoreductase, beta subunit: narH (MDOR_08510); nitrate reductase gamma subunit: narI (MDOR_08490). Alternatively: Nitrate + Hydroquinone <=> Nitrite + Quinone + H2O (R09497, EC 1.7.5.1). Catalysed by nitrate reductase / nitrite oxidoreductase, alpha subunit: MDOR_08520; nitrate reductase / nitrite oxidoreductase, beta subunit: narH; nitrate reductase gamma subunit: narI.
Step 2: Nitrite => Ammonia. Ammonia + 3 NAD+ + 2 H2O <=> Nitrite + 3 NADH + 3 H+ (R00787, EC 1.7.1.15, 1.7.1.4). Catalysed by nitrite reductase (NADH) large subunit: nirB (MDOR_00980); nitrite reductase (NADH) small subunit: MDOR_00990; nitrite reductase [NAD(P)H] small subunit: MDOR_23530; nitrite reductase [NAD(P)H] large subunit: nasD (MDOR_23520).

Further reactions:
  Nitrite => Ammonia. Ammonia + 3 NADP+ + 2 H2O <=> Nitrite + 3 NADPH + 3 H+ (R00789, EC 1.7.1.4). Catalysed by nitrite reductase [NAD(P)H] small subunit: MDOR_23530; nitrite reductase [NAD(P)H] large subunit: nasD.
  Ammonia => L-Glutamine. ATP + L-Glutamate + Ammonia <=> ADP + Orthophosphate + L-Glutamine (R00253, EC 6.3.1.2). Catalysed by glutamine synthetase: MDOR_14200, glnA_1 (MDOR_20370), glnA_2 (MDOR_24310), glnA_3 (MDOR_24350), glnT (MDOR_34200).
  L-Glutamate <=> Ammonia. L-Glutamate + NAD+ + H2O <=> 2-Oxoglutarate + Ammonia + NADH + H+ (R00243, EC 1.4.1.2). Catalysed by glutamate dehydrogenase: gdh (MDOR_26520).
  L-Glutamate <=> Ammonia. L-Glutamate + NADP+ + H2O <=> 2-Oxoglutarate + Ammonia + NADPH + H+ (R00248, EC 1.4.1.13, 1.4.1.4). Catalysed by glutamate dehydrogenase (NADP+): MDOR_30000; glutamate synthase (NADPH) large chain: MDOR_22290, MDOR_35970; glutamate synthase (NADPH) small chain: MDOR_22280, gltD (MDOR_35960).
  L-Glutamine => L-Glutamate. 2 L-Glutamate + NADP+ <=> L-Glutamine + 2-Oxoglutarate + NADPH + H+ (R00114, EC 1.4.1.13). Catalysed by glutamate synthase (NADPH) large chain: MDOR_22290, MDOR_35970; glutamate synthase (NADPH) small chain: MDOR_22280, gltD.
  CO2 => HCO3-. HCO3- + H+ <=> CO2 + H2O (R10092, EC 4.2.1.1). Catalysed by carbonic anhydrase: cynT (MDOR_32690).
  HCO3- + Cyanate => Carbamate. Cyanate + H+ + HCO3- <=> CO2 + Carbamate (R03546, EC 4.2.1.104). Catalysed by cyanate lyase: cynS (MDOR_03860).
  2-Nitropropane => Nitrite. Ethylnitronate + Oxygen + Reduced FMN <=> Acetaldehyde + Nitrite + FMN + H2O (R00025, EC 1.13.12.16). Catalysed by nitronate monooxygenase: MDOR_02130.
  Formamide => Ammonia + Formate. Formamide + H2O <=> Formate + Ammonia (R00524, EC 3.5.1.49). Catalysed by formamidase: MDOR_15940.

Other genes on the map:
  MDOR_01040: MFS transporter [K02575]
  MDOR_08530: MFS transporter [K02575]
  MDOR_23500: putative integral membrane nitrite extrusion protein NarK3 [K02575]

Modules complete in this genome:
  Dissimilatory nitrate reduction, nitrate => ammonia (M00530)
